Acarbose and validamycin biosynthesis - Cupriavidus pinatubonensis JMP134
KEGG pathway reu00525
Organism: Cupriavidus pinatubonensis JMP134 (Prokaryotes > Bacteria > Betaproteobacteria > Cupriavidus)
Genes are placed on KEGG's reference pathway by orthology. The organism may not use every step.
Class: Metabolism > Biosynthesis of other secondary metabolites

Reactions:
  D-Glucose 1-phosphate => dTDP-glucose. dTTP + D-Glucose 1-phosphate <=> Diphosphate + dTDP-glucose (R02328, EC 2.7.7.24). Catalysed by glucose-1-phosphate thymidylyltransferase: Reut_A0714.
  dTDP-glucose => dTDP-4-oxo-6-deoxy-D-glucose. dTDP-glucose <=> dTDP-4-oxo-6-deoxy-D-glucose + H2O (R06513, EC 4.2.1.46). Catalysed by dTDP-glucose 4,6-dehydratase: Reut_A0712.

Compounds on the reference map, across all species:
D-Glucose 1-phosphate; dTDP-glucose; dTDP-4-amino-4,6-dideoxy-D-glucose; Acarbose; dTDP-4-oxo-6-deoxy-D-glucose; Validamycin A; 2-epi-5-epi-Valiolone; 2-epi-5-epi-Valiolone 7-phosphate; 5-epi-Valiolone 7-phosphate; 5-epi-Valiolone; 2-Keto-5-epi-valiolone; Valienone; Valienone 7-phosphate; Salbostatin; Cetoniacytone A; Validoxylamine A; alpha-D-Sedoheptulopyranose 7-phosphate; Acarbose 7IV-phosphate; 5-epi-Valiolol 7-phosphate; 1-epi-Valienol 7-phosphate; 1,7-Diphospho-1-epi-valienol; NDP-1-epi-valienol 7-phosphate; dTDP-acarviose-7-phosphate; 1-epi-Valienol 1-phosphate; NDP-1-epi-valienol; Salbostatin 6'-phosphate; Validamine 7-phosphate; Validone 7-phosphate; Validoxylamine A 7'-phosphate; 2-Amino-5-epi-valiolone; 2-Aminovalienone; Cetoniacytone B; Validamycin B; Valienol 1-phosphate; GDP-valienol; Valienol 7-phosphate

Related pathways:
  Pentose phosphate pathway; Amino sugar and nucleotide sugar metabolism
